Pentose phosphate pathway in Aquiflexum balticum DSM 16537
Subsystem of EMBL GEMs Aquiflexum balticum DSM 16537, a genome-scale metabolic model of Aquiflexum balticum DSM 16537. It holds 12 reactions and 12 genes.
The model file names no subsystems; reactions are grouped by the subsystem or pathway that their identifiers have in BiGG, VMH, KEGG or MetaCyc, so a group may be only a fragment of its pathway.

1. Glucose 6-phosphate dehydrogenase (G6PDH2r), EC 1.1.1.49
   D-Glucose 6-phosphate + NADP+ ⇌ 6-phospho-D-glucono-1,5-lactone + H+ + NADPH  (cytosol)

2. 6-phosphogluconolactonase (PGL), EC 3.1.1.31
   6-phospho-D-glucono-1,5-lactone + H2O → 6-Phospho-D-gluconate + H+  (cytosol)
   Genes: WP_084121702.1

3. 6-phosphogluconate dehydratase (EDD), EC 4.2.1.12
   6-Phospho-D-gluconate → 2-Dehydro-3-deoxy-D-gluconate 6-phosphate + H2O  (cytosol)
   Genes: WP_084118434.1

4. 2-dehydro-3-deoxy-phosphogluconate aldolase (EDA), EC 4.1.2.55
   2-Dehydro-3-deoxy-D-gluconate 6-phosphate → Glyceraldehyde 3-phosphate + Pyruvate  (cytosol)
   Genes: WP_084121979.1

5. Transaldolase (TALA), EC 2.2.1.2
   Glyceraldehyde 3-phosphate + Sedoheptulose 7-phosphate ⇌ D-Erythrose 4-phosphate + D-Fructose 6-phosphate  (cytosol)
   Genes: WP_084121153.1

6. Sedoheptulose 1,7-bisphosphate D-glyceraldehyde-3-phosphate-lyase (FBA3), EC 4.1.2.13
   Sedoheptulose 1,7-bisphosphate ⇌ Dihydroxyacetone phosphate + D-Erythrose 4-phosphate  (cytosol)
   Genes: WP_084122472.1

7. Transketolase (TKT2), EC 2.2.1.1
   D-Erythrose 4-phosphate + D-Xylulose 5-phosphate ⇌ D-Fructose 6-phosphate + Glyceraldehyde 3-phosphate  (cytosol)
   Genes: WP_084121459.1 and WP_084121460.1

8. Transketolase (TKT1), EC 2.2.1.1
   Alpha-D-Ribose 5-phosphate + D-Xylulose 5-phosphate ⇌ Glyceraldehyde 3-phosphate + Sedoheptulose 7-phosphate  (cytosol)
   Genes: WP_084121459.1 and WP_084121460.1

9. Phosphofructokinase (s7p) (PFK_3), EC 2.7.1.11
   ATP + Sedoheptulose 7-phosphate → ADP + H+ + Sedoheptulose 1,7-bisphosphate  (cytosol)
   Genes: WP_084121013.1 or WP_084122574.1

10. Phosphogluconate dehydrogenase (GND), EC 1.1.1.44
   6-Phospho-D-gluconate + NADP+ → CO2 + NADPH + D-Ribulose 5-phosphate  (cytosol)
   Genes: WP_084120563.1

11. Ribulose 5-phosphate 3-epimerase (RPE), EC 5.1.3.1
   D-Ribulose 5-phosphate ⇌ D-Xylulose 5-phosphate  (cytosol)
   Genes: WP_084121476.1

12. Ribose-5-phosphate isomerase (RPI), EC 5.3.1.6
   Alpha-D-Ribose 5-phosphate ⇌ D-Ribulose 5-phosphate  (cytosol)
   Genes: WP_084118836.1

Genes: WP_084121979.1, WP_084118434.1, WP_084122472.1, WP_084120563.1, WP_084121013.1, WP_084122574.1, WP_084121702.1, WP_084121476.1, WP_084118836.1, WP_084121153.1, WP_084121459.1, WP_084121460.1